A KEGG organism pathway
Organism: Gardnerella vaginalis HMP9231 (Prokaryotes > Bacteria > Actinomycetota > Gardnerella)
Derived from the reference map by orthology, which does not show that the pathway is active here.

Reaction sequence 1:
Step 1: Acetyl-[acyl-carrier protein] + Malonyl-[acyl-carrier protein] => Acetoacetyl-[acp]. Acetyl-[acyl-carrier protein] + Malonyl-[acyl-carrier protein] <=> Acetoacetyl-[acp] + CO2 + Acyl-carrier protein (R04355, EC 2.3.1.-). Catalysed by fatty acid synthase, bacteria type: HMPREF9231_0305.
Step 2: Acetoacetyl-[acp] <=> (3R)-3-Hydroxybutanoyl-[acyl-carrier protein]. (3R)-3-Hydroxybutanoyl-[acyl-carrier protein] + NADP+ <=> Acetoacetyl-[acp] + NADPH + H+ (R04533, EC 2.3.1.-). Catalysed by fatty acid synthase, bacteria type: HMPREF9231_0305.
Step 3: (3R)-3-Hydroxybutanoyl-[acyl-carrier protein] <=> But-2-enoyl-[acyl-carrier protein]. (3R)-3-Hydroxybutanoyl-[acyl-carrier protein] <=> But-2-enoyl-[acyl-carrier protein] + H2O (R04428, EC 2.3.1.-). Catalysed by fatty acid synthase, bacteria type: HMPREF9231_0305.
Step 4: But-2-enoyl-[acyl-carrier protein] <=> Butyryl-[acp]. Butyryl-[acp] + NAD+ <=> But-2-enoyl-[acyl-carrier protein] + NADH + H+ (R04429, EC 2.3.1.-). Catalysed by fatty acid synthase, bacteria type: HMPREF9231_0305.
Step 5: Butyryl-[acp] + Malonyl-[acyl-carrier protein] => 3-Oxohexanoyl-[acp]. Butyryl-[acp] + Malonyl-[acyl-carrier protein] <=> 3-Oxohexanoyl-[acp] + CO2 + Acyl-carrier protein (R04952, EC 2.3.1.-). Catalysed by fatty acid synthase, bacteria type: HMPREF9231_0305.
Step 6: 3-Oxohexanoyl-[acp] <=> (3R)-3-Hydroxyhexanoyl-[acyl-carrier protein]. (3R)-3-Hydroxyhexanoyl-[acyl-carrier protein] + NADP+ <=> 3-Oxohexanoyl-[acp] + NADPH + H+ (R04953, EC 2.3.1.-). Catalysed by fatty acid synthase, bacteria type: HMPREF9231_0305.
Step 7: (3R)-3-Hydroxyhexanoyl-[acyl-carrier protein] <=> trans-Hex-2-enoyl-[acp]. (3R)-3-Hydroxyhexanoyl-[acyl-carrier protein] <=> trans-Hex-2-enoyl-[acp] + H2O (R04954, EC 2.3.1.-). Catalysed by fatty acid synthase, bacteria type: HMPREF9231_0305.
Step 8: trans-Hex-2-enoyl-[acp] <=> Hexanoyl-[acp]. Hexanoyl-[acp] + NAD+ <=> trans-Hex-2-enoyl-[acp] + NADH + H+ (R04955, EC 2.3.1.-). Catalysed by fatty acid synthase, bacteria type: HMPREF9231_0305.
Step 9: Hexanoyl-[acp] + Malonyl-[acyl-carrier protein] => 3-Oxooctanoyl-[acp]. Hexanoyl-[acp] + Malonyl-[acyl-carrier protein] <=> 3-Oxooctanoyl-[acp] + CO2 + Acyl-carrier protein (R04957, EC 2.3.1.-). Catalysed by fatty acid synthase, bacteria type: HMPREF9231_0305.
Step 10: 3-Oxooctanoyl-[acp] <=> (3R)-3-Hydroxyoctanoyl-[acyl-carrier protein]. (3R)-3-Hydroxyoctanoyl-[acyl-carrier protein] + NADP+ <=> 3-Oxooctanoyl-[acp] + NADPH + H+ (R04536, EC 2.3.1.-). Catalysed by fatty acid synthase, bacteria type: HMPREF9231_0305.
Step 11: (3R)-3-Hydroxyoctanoyl-[acyl-carrier protein] <=> trans-Oct-2-enoyl-[acp]. (3R)-3-Hydroxyoctanoyl-[acyl-carrier protein] <=> trans-Oct-2-enoyl-[acp] + H2O (R04537, EC 2.3.1.-). Catalysed by fatty acid synthase, bacteria type: HMPREF9231_0305.
Step 12: trans-Oct-2-enoyl-[acp] <=> Octanoyl-[acp]. Octanoyl-[acp] + NAD+ <=> trans-Oct-2-enoyl-[acp] + NADH + H+ (R04958, EC 2.3.1.-). Catalysed by fatty acid synthase, bacteria type: HMPREF9231_0305.
Step 13: Octanoyl-[acp] + Malonyl-[acyl-carrier protein] => 3-Oxodecanoyl-[acp]. Octanoyl-[acp] + Malonyl-[acyl-carrier protein] <=> 3-Oxodecanoyl-[acp] + CO2 + Acyl-carrier protein (R04960, EC 2.3.1.-). Catalysed by fatty acid synthase, bacteria type: HMPREF9231_0305.
Step 14: 3-Oxodecanoyl-[acp] <=> (3R)-3-Hydroxydecanoyl-[acyl-carrier protein]. (3R)-3-Hydroxydecanoyl-[acyl-carrier protein] + NADP+ <=> 3-Oxodecanoyl-[acp] + NADPH (R04534, EC 2.3.1.-). Catalysed by fatty acid synthase, bacteria type: HMPREF9231_0305.
Step 15: (3R)-3-Hydroxydecanoyl-[acyl-carrier protein] <=> trans-Dec-2-enoyl-[acp]. (3R)-3-Hydroxydecanoyl-[acyl-carrier protein] <=> trans-Dec-2-enoyl-[acp] + H2O (R04535, EC 2.3.1.-). Catalysed by fatty acid synthase, bacteria type: HMPREF9231_0305.
Step 16: trans-Dec-2-enoyl-[acp] <=> Decanoyl-[acp]. Decanoyl-[acp] + NAD+ <=> trans-Dec-2-enoyl-[acp] + NADH + H+ (R04961, EC 2.3.1.-). Catalysed by fatty acid synthase, bacteria type: HMPREF9231_0305.
Step 17: Decanoyl-[acp] + Malonyl-[acyl-carrier protein] => 3-Oxododecanoyl-[acp]. Decanoyl-[acp] + Malonyl-[acyl-carrier protein] <=> 3-Oxododecanoyl-[acp] + CO2 + Acyl-carrier protein (R04963, EC 2.3.1.-). Catalysed by fatty acid synthase, bacteria type: HMPREF9231_0305.
Step 18: 3-Oxododecanoyl-[acp] <=> (3R)-3-Hydroxydodecanoyl-[acyl-carrier protein]. (3R)-3-Hydroxydodecanoyl-[acyl-carrier protein] + NADP+ <=> 3-Oxododecanoyl-[acp] + NADPH + H+ (R04964, EC 2.3.1.-). Catalysed by fatty acid synthase, bacteria type: HMPREF9231_0305.
Step 19: (3R)-3-Hydroxydodecanoyl-[acyl-carrier protein] <=> trans-Dodec-2-enoyl-[acp]. (3R)-3-Hydroxydodecanoyl-[acyl-carrier protein] <=> trans-Dodec-2-enoyl-[acp] + H2O (R04965, EC 2.3.1.-). Catalysed by fatty acid synthase, bacteria type: HMPREF9231_0305.
Step 20: trans-Dodec-2-enoyl-[acp] <=> Dodecanoyl-[acyl-carrier protein]. Dodecanoyl-[acyl-carrier protein] + NAD+ <=> trans-Dodec-2-enoyl-[acp] + NADH + H+ (R04724, EC 2.3.1.-). Catalysed by fatty acid synthase, bacteria type: HMPREF9231_0305.
Step 21: Dodecanoyl-[acyl-carrier protein] + Malonyl-[acyl-carrier protein] => 3-Oxotetradecanoyl-[acp]. Dodecanoyl-[acyl-carrier protein] + Malonyl-[acyl-carrier protein] <=> 3-Oxotetradecanoyl-[acp] + CO2 + Acyl-carrier protein (R04726, EC 2.3.1.-). Catalysed by fatty acid synthase, bacteria type: HMPREF9231_0305.
Step 22: 3-Oxotetradecanoyl-[acp] <=> (3R)-3-Hydroxytetradecanoyl-[acyl-carrier protein]. (3R)-3-Hydroxytetradecanoyl-[acyl-carrier protein] + NADP+ <=> 3-Oxotetradecanoyl-[acp] + NADPH + H+ (R04566, EC 2.3.1.-). Catalysed by fatty acid synthase, bacteria type: HMPREF9231_0305.
Step 23: (3R)-3-Hydroxytetradecanoyl-[acyl-carrier protein] <=> trans-Tetradec-2-enoyl-[acp]. (3R)-3-Hydroxytetradecanoyl-[acyl-carrier protein] <=> trans-Tetradec-2-enoyl-[acp] + H2O (R04568, EC 2.3.1.-). Catalysed by fatty acid synthase, bacteria type: HMPREF9231_0305.
Step 24: trans-Tetradec-2-enoyl-[acp] <=> Tetradecanoyl-[acp]. Tetradecanoyl-[acp] + NAD+ <=> trans-Tetradec-2-enoyl-[acp] + NADH + H+ (R04966, EC 2.3.1.-). Catalysed by fatty acid synthase, bacteria type: HMPREF9231_0305.
Step 25: Tetradecanoyl-[acp] + Malonyl-[acyl-carrier protein] => 3-Oxohexadecanoyl-[acp]. Tetradecanoyl-[acp] + Malonyl-[acyl-carrier protein] <=> 3-Oxohexadecanoyl-[acp] + CO2 + Acyl-carrier protein (R04968, EC 2.3.1.-). Catalysed by fatty acid synthase, bacteria type: HMPREF9231_0305.
Step 26: 3-Oxohexadecanoyl-[acp] <=> (3R)-3-Hydroxypalmitoyl-[acyl-carrier protein]. (3R)-3-Hydroxypalmitoyl-[acyl-carrier protein] + NADP+ <=> 3-Oxohexadecanoyl-[acp] + NADPH + H+ (R04543, EC 2.3.1.-). Catalysed by fatty acid synthase, bacteria type: HMPREF9231_0305.
Step 27: (3R)-3-Hydroxypalmitoyl-[acyl-carrier protein] <=> trans-Hexadec-2-enoyl-[acp]. (3R)-3-Hydroxypalmitoyl-[acyl-carrier protein] <=> trans-Hexadec-2-enoyl-[acp] + H2O (R04544, EC 2.3.1.-). Catalysed by fatty acid synthase, bacteria type: HMPREF9231_0305.
Step 28: trans-Hexadec-2-enoyl-[acp] <=> Hexadecanoyl-[acp]. Hexadecanoyl-[acp] + NAD+ <=> trans-Hexadec-2-enoyl-[acp] + NADH + H+ (R04969, EC 2.3.1.-). Catalysed by fatty acid synthase, bacteria type: HMPREF9231_0305.

Reaction sequence 2:
Step 1: Acetyl-CoA <=> Malonyl-CoA. ATP + Acetyl-CoA + HCO3- <=> ADP + Orthophosphate + Malonyl-CoA (R00742, EC 6.4.1.2). Catalysed by acetyl-CoA/propionyl-CoA/long-chain acyl-CoA carboxylase, biotin carboxylase, biotin carboxyl carrier protein: HMPREF9231_0303.
Step 2: Malonyl-CoA => Malonyl-[acyl-carrier protein]. Malonyl-CoA + Acyl-carrier protein <=> CoA + Malonyl-[acyl-carrier protein] (R01626, EC 2.3.1.-). Catalysed by fatty acid synthase, bacteria type: HMPREF9231_0305.
Step 3: From the substrate of step 1: Acetyl-CoA => Acetyl-[acyl-carrier protein]. Acetyl-CoA + Acyl-carrier protein <=> CoA + Acetyl-[acyl-carrier protein] (R01624, EC 2.3.1.-). Catalysed by fatty acid synthase, bacteria type: HMPREF9231_0305.
Step 4: Acetyl-[acyl-carrier protein] + Malonyl-[acyl-carrier protein] => Acetoacetyl-[acp]. Reaction R04355 (HMPREF9231_0305), as in step 1 of reaction sequence 1.

Further reactions:
  Hexadecanoic acid => Palmitoyl-CoA. ATP + Hexadecanoic acid + CoA <=> AMP + Palmitoyl-CoA + Diphosphate (R01280, EC 6.2.1.3). Catalysed by long-chain-fatty-acid---CoA ligase: HMPREF9231_0620, HMPREF9231_0766, HMPREF9231_0834.
  Hexadecanoyl-[acp] + Malonyl-[acyl-carrier protein] => 3-Oxostearoyl-[acp]. Hexadecanoyl-[acp] + Malonyl-[acyl-carrier protein] <=> 3-Oxostearoyl-[acp] + Acyl-carrier protein + CO2 (R07762, EC 2.3.1.-). Catalysed by fatty acid synthase, bacteria type: HMPREF9231_0305.
  3-Oxostearoyl-[acp] <=> (3R)-3-Hydroxyoctadecanoyl-[acyl-carrier protein]. 3-Oxostearoyl-[acp] + NADPH + H+ <=> (3R)-3-Hydroxyoctadecanoyl-[acyl-carrier protein] + NADP+ (R07763, EC 2.3.1.-). Catalysed by fatty acid synthase, bacteria type: HMPREF9231_0305.
  (3R)-3-Hydroxyoctadecanoyl-[acyl-carrier protein] <=> (2E)-Octadecenoyl-[acp]. (3R)-3-Hydroxyoctadecanoyl-[acyl-carrier protein] <=> (2E)-Octadecenoyl-[acp] + H2O (R07764, EC 2.3.1.-). Catalysed by fatty acid synthase, bacteria type: HMPREF9231_0305.
  (2E)-Octadecenoyl-[acp] <=> Octadecanoyl-[acyl-carrier protein]. (2E)-Octadecenoyl-[acp] + NADH + H+ <=> Octadecanoyl-[acyl-carrier protein] + NAD+ (R07765, EC 2.3.1.-). Catalysed by fatty acid synthase, bacteria type: HMPREF9231_0305.
  Hexadecanoyl-[acp] => Palmitoyl-CoA. Hexadecanoyl-[acp] + CoA <=> Palmitoyl-CoA + Acyl-carrier protein (R10700, EC 2.3.1.-). Catalysed by fatty acid synthase, bacteria type: HMPREF9231_0305.
  Long-chain fatty acid => Long-chain acyl-CoA. ATP + Long-chain fatty acid + CoA <=> AMP + Diphosphate + Long-chain acyl-CoA (R00390, EC 6.2.1.3). Catalysed by long-chain-fatty-acid---CoA ligase: HMPREF9231_0620, HMPREF9231_0766, HMPREF9231_0834.
  Malonyl-CoA + Acetyl-CoA => Long-chain acyl-CoA. Acetyl-CoA + n Malonyl-CoA + n NADPH + n NADH + 2n H+ <=> Long-chain acyl-CoA + n CoA + n CO2 + n NADP+ + n NAD+ + n H2O (R12328, EC 2.3.1.-). Catalysed by fatty acid synthase, bacteria type: HMPREF9231_0305.

This pathway is Fatty acid biosynthesis - Gardnerella vaginalis HMP9231.
KEGG pathway gvh00061
Class: Metabolism > Lipid metabolism

Modules complete in this genome:
  beta-Oxidation, acyl-CoA synthesis (M00086)
  Fatty acid biosynthesis, elongation (M00083)
